Polypeptide chain elongation in Rhodococcus triatomae

Class: Protein biosynthesis. Proteins placed by automatic annotation (unreviewed entries).

Other members. Genes: efp (SAMN05444695_107136, A0A1G8KGR3)
